# RNA biosynthesis > transcriptional regulation > C2C2 transcription factor superfamily > transcription factor (YABBY)

Organism: Triticum dicoccoides
Source: MapMan bin assignment (PLAZA 5.0)

Genes assigned to this bin (14):
- TRIDC5BG058290
- LOC119307163 (protein YABBY 6-like)
- LOC119284929 (protein DROOPING LEAF)
- LOC119271260 (protein YABBY 3-like)
- LOC119336909 (protein YABBY 3-like)
- TRIDC5AG054330
- TRIDC4BG042970
- LOC119298877 (protein YABBY 6-like)
- TRIDC2AG033700
- LOC119365034 (protein YABBY 5-like)
- TRIDC2BG038350
- LOC119355894 (protein YABBY 5-like)
- LOC119317267 (protein YABBY 4-like)
- LOC119326126 (protein YABBY 4-like)

Identifier: 15.5.1.4
Parent bin: RNA biosynthesis > transcriptional regulation > C2C2 transcription factor superfamily
